Organism: Glaesserella parasuis SH0165. Proteins placed by automatic annotation (unreviewed entries).

Sub-pathway: chorismate from D-erythrose 4-phosphate and phosphoenolpyruvate
Step 1 of 7: 3-deoxy-7-phosphoheptulonate synthase (EC 2.5.1.54). Genes: aroG (HAPS_0321, B8F3V4), aroF (HAPS_1274, B8F6B5)
  D-erythrose 4-phosphate + phosphoenolpyruvate + H2O = 7-phospho-2-dehydro-3-deoxy-D-arabino-heptonate + phosphate [RHEA:14717]
Step 2 of 7: 3-dehydroquinate synthase (EC 4.2.3.4). Genes: aroB (HAPS_2282, B8F8Q9)
  7-phospho-2-dehydro-3-deoxy-D-arabino-heptonate = 3-dehydroquinate + phosphate [RHEA:21968]
Step 3 of 7: 3-dehydroquinate dehydratase (EC 4.2.1.10). Genes: aroQ (HAPS_1777, B8F7I6)
  3-dehydroquinate = 3-dehydroshikimate + H2O [RHEA:21096]
Step 5 of 7: shikimate kinase (EC 2.7.1.71). Genes: aroK (HAPS_2283, B8F8R0)
  shikimate + ATP = 3-phosphoshikimate + ADP + H(+) [RHEA:13121]
Step 6 of 7: 3-phosphoshikimate 1-carboxyvinyltransferase (EC 2.5.1.19). Genes: aroA (HAPS_0358, B8F3Y9)
  3-phosphoshikimate + phosphoenolpyruvate = 5-O-(1-carboxyvinyl)-3-phosphoshikimate + phosphate [RHEA:21256]

Pathway: chorismate biosynthesis (metabolic intermediate biosynthesis) in Glaesserella parasuis SH0165.
